# VWA5A
Organism: Homo sapiens
Evidence: text mining, prediction, high-throughput screens or automatic expansion of pathway diagrams; not curated as such by hand
Identifier: O00534
Protein name: von Willebrand factor A domain-containing protein 5A

Text-mined or predicted regulation:
1. Transcription factors without a cited paper, each regulates transcription of VWA5A: CTCF, EGR1, ETS1, FOS, TFAP2C [PAZAR, DoRothEA confidence D]; HES1 [ReMap, DoRothEA confidence D]; STAT1 [ARACNe-GTEx, PAZAR, DoRothEA confidence D]; STAT3 [ENCODE-proximal]